Amino acid metabolism > degradation > branched-chain amino acid > acyl-CoA dehydrogenase oxidation > ETF electron transfer flavoprotein heterodimer > subunit alpha
Selaginella moellendorffii, MapMan bin assignment (PLAZA 5.0)

Identifier: 4.2.7.8.1.1
Parent bin: Amino acid metabolism > degradation > branched-chain amino acid > acyl-CoA dehydrogenase oxidation > ETF electron transfer flavoprotein heterodimer

Genes assigned to this bin (1):
- SMO169G0265
